Vesicle trafficking > ER export trafficking > Coat protein II (COPII) coatomer machinery > coat protein complex > Sec23/24 cargo adaptor subcomplex > component Sec23
Beta vulgaris, MapMan bin assignment (PLAZA 5.0)

Identifier: 22.1.1.1.3.1
Parent bin: Vesicle trafficking > ER export trafficking > Coat protein II (COPII) coatomer machinery > coat protein complex > Sec23/24 cargo adaptor subcomplex

Genes assigned to this bin (3):
- EL10Ac1g00675
- EL10Ac6g15473
- EL10Ac7g16801
